CDP-diacylglycerol biosynthesis in Solimicrobium silvestre

Class: Phospholipid metabolism. Proteins placed by automatic annotation (unreviewed entries).

Sub-pathway: CDP-diacylglycerol from sn-glycerol 3-phosphate
Step 3 of 3: phosphatidate cytidylyltransferase (EC 2.7.7.41). Genes: S2091_3067 (A0A2S9GWS5)
  a 1,2-diacyl-sn-glycero-3-phosphate + CTP + H(+) = a CDP-1,2-diacyl-sn-glycerol + diphosphate [RHEA:16229]
